One subsystem of EMBL GEMs Bradyrhizobium icense LMTR 13, a genome-scale metabolic model of Bradyrhizobium icense LMTR 13: 4 reactions and 4 genes.
The model file names no subsystems; reactions are grouped by the subsystem or pathway that their identifiers have in BiGG, VMH, KEGG or MetaCyc, so a group may be only a fragment of its pathway.

reaction | equation | compartment | EC | gene rule | PMID
FMNH2 dependent monooxygenase | Reduced FMN + O2 + Taurine -> Aminoacetaldehyde + FMN + H+ + H2O + Sulfite | cytosol | - | WP_065726331.1 | -
Aminoacetaldehyde oxidation | Aminoacetaldehyde + H2O + NAD+ -> Glycine + 2 H+ + NADH | cytosol | - | WP_065729154.1 | -
Sulfite reductase (NADPH2) | 5 H+ + 3 NADPH + Sulfite -> 3 H2O + Hydrogen sulfide + 3 NADP+ | cytosol | 1.8.1.2 | WP_065726706.1 and WP_065731634.1 | -
Metanesulfonate reductase  NADPH2 | 3 H2O + 3 NADP+ + Methanethiol <-> 4 H+ + Methanesulfonate + 3 NADPH | cytosol | 1.8.2.2 | - | -

Genes: WP_065729154.1, WP_065726331.1, WP_065726706.1, WP_065731634.1

Subsystem: Sulfur metabolism